# Protein translocation > nucleus > nucleocytoplasmic transport > nuclear pore complex (NPC) > inner ring > scaffold nucleoporin (CPR5)

Organism: Anthoceros agrestis
Source: MapMan bin assignment (PLAZA 5.0)

Genes assigned to this bin (1):
- AagrBONN_evm.TU.Sc2ySwM_228.3588

Identifier: 23.5.1.1.2.4
Parent bin: Protein translocation > nucleus > nucleocytoplasmic transport > nuclear pore complex (NPC) > inner ring
